Pentose phosphate pathway in Auritidibacter ignavus IMMIB L 1656
Subsystem of AGORA2 Auritidibacter ignavus IMMIB L 1656, a genome-scale metabolic model of Auritidibacter ignavus IMMIB L 1656, version 2.01. It holds 16 reactions and 12 genes.

reaction | equation | compartment | EC | gene rule | PMID
Deoxyribokinase | ATP + 2-deoxy-D-ribose → 2-deoxy-D-ribose 5-phosphate(2-) + ADP + proton | cytosol | 2.7.1.15 | Auritidibacter_ignavus_IMMIB_L_1656__.RAST.CDS.384 | -
2-Deoxy-D-ribose-5-phosphate acetaldehyde-lyase | 2-deoxy-D-ribose 5-phosphate(2-) ⇌ Acetaldehyde + Glyceraldehyde 3-phosphate | cytosol | 4.1.2.4 | Auritidibacter_ignavus_IMMIB_L_1656__.RAST.CDS.1487 | -
Transaldolase | Glyceraldehyde 3-phosphate + Sedoheptulose 7-phosphate ⇌ D-Erythrose 4-phosphate + D-Fructose 6-phosphate | cytosol | 2.2.1.2 | Auritidibacter_ignavus_IMMIB_L_1656__.RAST.CDS.2363 | -
Sedoheptulose 1,7-bisphosphate D-glyceraldehyde-3-phosphate-lyase | Sedoheptulose 1,7-bisphosphate ⇌ Dihydroxyacetone phosphate + D-Erythrose 4-phosphate | cytosol | 4.1.2.13 | Auritidibacter_ignavus_IMMIB_L_1656__.RAST.CDS.979 | -
Transketolase | D-Erythrose 4-phosphate + D-xylulose 5-phosphate(2-) ⇌ D-Fructose 6-phosphate + Glyceraldehyde 3-phosphate | cytosol | 2.2.1.1 | Auritidibacter_ignavus_IMMIB_L_1656__.RAST.CDS.2364 | -
Transketolase | alpha-D-Ribose 5-phosphate + D-xylulose 5-phosphate(2-) ⇌ Glyceraldehyde 3-phosphate + Sedoheptulose 7-phosphate | cytosol | 2.2.1.1 | Auritidibacter_ignavus_IMMIB_L_1656__.RAST.CDS.2364 | -
ATPSedoheptulose 7-phosphate 1-phosphotransferase | ATP + Sedoheptulose 7-phosphate → ADP + proton + Sedoheptulose 1,7-bisphosphate | cytosol | 2.7.1.11 | Auritidibacter_ignavus_IMMIB_L_1656__.RAST.CDS.1135 | -
beta-D-Glucose-6-phosphateNADP+ 1-oxoreductase | beta-D-glucose 6-phosphate + Nicotinamide adenine dinucleotide phosphate ⇌ 6-phospho-D-glucono-1,5-lactone + proton + Nicotinamide adenine dinucleotide phosphate - reduced | cytosol | 1.1.1.49 | Auritidibacter_ignavus_IMMIB_L_1656__.RAST.CDS.2361 | -
Glucose 6-Phosphate Dehydrogenase | D-Glucose 6-phosphate + Nicotinamide adenine dinucleotide phosphate ⇌ 6-phospho-D-glucono-1,5-lactone + proton + Nicotinamide adenine dinucleotide phosphate - reduced | cytosol | 1.1.1.363, 1.1.1.49 | Auritidibacter_ignavus_IMMIB_L_1656__.RAST.CDS.2361 | -
6-Phosphogluconolactonase | 6-phospho-D-glucono-1,5-lactone + Water → 6-Phospho-D-gluconate + proton | cytosol | 3.1.1.31 | Auritidibacter_ignavus_IMMIB_L_1656__.RAST.CDS.2359 | -
Phosphogluconate Dehydrogenase | 6-Phospho-D-gluconate + Nicotinamide adenine dinucleotide phosphate → Carbon dioxide + Nicotinamide adenine dinucleotide phosphate - reduced + D-ribulose 5-phosphate(2-) | cytosol | 1.1.1.351, 1.1.1.44 | Auritidibacter_ignavus_IMMIB_L_1656__.RAST.CDS.60 | -
Ribulose 5-Phosphate 3-Epimerase | D-ribulose 5-phosphate(2-) ⇌ D-xylulose 5-phosphate(2-) | cytosol | 5.1.3.1 | Auritidibacter_ignavus_IMMIB_L_1656__.RAST.CDS.355 | -
Ribose-5-Phosphate Isomerase | alpha-D-Ribose 5-phosphate ⇌ D-ribulose 5-phosphate(2-) | cytosol | 5.3.1.6 | Auritidibacter_ignavus_IMMIB_L_1656__.RAST.CDS.32 | -
phosphogluconate dehydrogenase, NAD-dependent | 6-Phospho-D-gluconate + Nicotinamide adenine dinucleotide → Carbon dioxide + Nicotinamide adenine dinucleotide - reduced + D-ribulose 5-phosphate(2-) | cytosol | - | Auritidibacter_ignavus_IMMIB_L_1656__.RAST.CDS.60 | -
Ribokinase | ATP + D-ribose → ADP + proton + alpha-D-Ribose 5-phosphate | cytosol | 2.7.1.15 | Auritidibacter_ignavus_IMMIB_L_1656__.RAST.CDS.384 | -
Phosphoribosylpyrophosphate Synthetase | ATP + alpha-D-Ribose 5-phosphate ⇌ AMP + proton + 5-Phospho-alpha-D-ribose 1-diphosphate | cytosol | 2.7.6.1 | Auritidibacter_ignavus_IMMIB_L_1656__.RAST.CDS.1468 | -